Organism: Alginatibacterium sediminis. Proteins placed by automatic annotation (unreviewed entries).

Sub-pathway: sn-glycerol 3-phosphate from glycerol
Step 1 of 1: glycerol kinase (EC 2.7.1.30). Genes: glpK (DBZ36_19640, A0A420E5Y3)
  glycerol + ATP = sn-glycerol 3-phosphate + ADP + H(+) [RHEA:21644]

Pathway: glycerol degradation via glycerol kinase pathway (polyol metabolism) in Alginatibacterium sediminis.
